One subsystem of EMBL GEMs Modestobacter marinus BC501, a genome-scale metabolic model of Modestobacter marinus BC501: 9 reactions and 1 gene.
The model file names no subsystems; reactions are grouped by the subsystem or pathway that their identifiers have in BiGG, VMH, KEGG or MetaCyc, so a group may be only a fragment of its pathway.

1. FASm220
   3 H+ + (S)-Methylmalonyl-CoA + 2 NADPH + Arachidic acid => CO2 + CoA + H2O + 2 NADP+ + Methyl behenic acid  (cytosol)
   Genes: WP_014740020.1

2. FASm240
   3 H+ + (S)-Methylmalonyl-CoA + 2 NADPH + Methyl behenic acid => CO2 + CoA + H2O + 2 NADP+ + Dimethyl lignoceric acid  (cytosol)
   Genes: WP_014740020.1

3. FASm260
   3 H+ + (S)-Methylmalonyl-CoA + 2 NADPH + Dimethyl lignoceric acid => CO2 + CoA + H2O + 2 NADP+ + Tri-methyl hexacosanoate  (cytosol)
   Genes: WP_014740020.1

4. FASm280
   3 H+ + (S)-Methylmalonyl-CoA + 2 NADPH + Tri-methyl hexacosanoate => CO2 + CoA + H2O + 2 NADP+ + Tetra-methyl octacosanoate  (cytosol)
   Genes: WP_014740020.1

5. PDIMAS
   2 H+ + 2 Tetra-methyl octacosanoate + Phthiocerol A => 2 H2O + Phthiocerol dimycocerosate A (Mtb)  (cytosol)

6. PREPTHS
   14 H+ + 2 Malonyl-CoA + 2 (S)-Methylmalonyl-CoA + 10 NADPH + Eicosanoyl-ACP (n-C20:0) => 2 CO2 + 4 CoA + 5 H2O + 10 NADP+ + Phthiocerol precursor bound ACP  (cytosol)

7. PREPHACPH
   H2O + Phthiocerol precursor bound ACP => Acyl carrier protein + H+ + Phthiocerol precursor  (cytosol)

8. PHTHDLS
   H+ + Phthiocerol precursor => CO2 + Phthiodolone  (cytosol)

9. PHTHS
   S-Adenosyl-L-methionine + NADPH + Phthiodolone => S-Adenosyl-L-homocysteine + NADP+ + Phthiocerol A  (cytosol)

Subsystem: Membrane Metabolism